Aminoacyl-tRNA synthetases in Candidatus Thioglobus NP1

Genome GCF_003326015.1 (Gammaproteobacteria); 22 of 26 orthologous groups present.

- AlaS, Alanyl-tRNA synthetase (COG0013; EC 6.1.1.7): CRN91_RS03520 (WP_114115065.1, 865 aa)
- ArgS, Arginyl-tRNA synthetase (COG0018; EC 6.1.1.19): CRN91_RS02180 (WP_114114821.1, 582 aa)
- AspS, Aspartyl-tRNA synthetase (COG0173; EC 6.1.1.12): CRN91_RS07220 (WP_114115756.1, 584 aa)
- CysS, Cysteinyl-tRNA synthetase (COG0215; EC 6.1.1.16): CRN91_RS00715 (WP_114114549.1, 462 aa)
- GatA, Asp-tRNAAsn/Glu-tRNAGln amidotransferase A subunit or related amidase (COG0154; EC 6.3.5.7): CRN91_RS04080 (WP_114115170.1, 480 aa)
- GatB, Asp-tRNAAsn/Glu-tRNAGln amidotransferase B subunit (COG0064): CRN91_RS04085 (WP_114115171.1, 475 aa)
- GatC, Asp-tRNAAsn/Glu-tRNAGln amidotransferase C subunit (COG0721): CRN91_RS04075 (WP_114115169.1, 95 aa)
- GlyS, Glycyl-tRNA synthetase beta subunit (COG0751; EC 6.1.1.14): CRN91_RS07405 (WP_114115792.1, 678 aa)
- GlyQ, Glycyl-tRNA synthetase alpha subunit (COG0752; EC 6.1.1.14): CRN91_RS07480 (WP_114115807.1, 298 aa)
- HisS, Histidyl-tRNA synthetase (COG0124; EC 6.1.1.21): CRN91_RS04340 (WP_114115219.1, 421 aa)
- IleS, Isoleucyl-tRNA synthetase (COG0060; EC 6.1.1.5): CRN91_RS04065 (WP_114115167.1, 922 aa)
- LeuS, Leucyl-tRNA synthetase (COG0495; EC 6.1.1.4): CRN91_RS01400 (WP_114114674.1, 818 aa)
- LysU, Lysyl-tRNA synthetase (class II) (COG1190; EC 6.1.1.6): CRN91_RS04910 (WP_114116065.1, 497 aa)
- MetG, Methionyl-tRNA synthetase (COG0143; EC 6.1.1.10): CRN91_RS05550 (WP_114115447.1, 546 aa)
- PheS, Phenylalanyl-tRNA synthetase alpha subunit (COG0016; EC 6.1.1.20): CRN91_RS04580 (WP_217351065.1, 320 aa)
- PheT, Phenylalanyl-tRNA synthetase beta subunit (COG0072; EC 6.1.1.20): CRN91_RS04585 (WP_114115263.1, 787 aa)
- ProS, Prolyl-tRNA synthetase (COG0442; EC 6.1.1.15): CRN91_RS04100 (WP_114115174.1, 567 aa)
- SerS, Seryl-tRNA synthetase (COG0172; EC 6.1.1.11): CRN91_RS02365 (WP_114114852.1, 429 aa)
- TrpS, Tryptophanyl-tRNA synthetase (COG0180; EC 6.1.1.2): CRN91_RS04055 (WP_114115165.1, 399 aa)
- TyrS, Tyrosyl-tRNA synthetase (COG0162; EC 6.1.1.1): CRN91_RS00385 (WP_114114488.1, 394 aa)
- ThrS, Threonyl-tRNA synthetase (COG0441; EC 6.1.1.3): CRN91_RS04560 (WP_114115258.1, 630 aa)
- ValS, Valyl-tRNA synthetase (COG0525; EC 6.1.1.9): CRN91_RS06515 (WP_114115627.1, 915 aa)
Not found in this genome: AsnS (COG0017), GRS1 (COG0423), LysS (COG1384), SepRS (COG2024)
